MapMan bin: Protein homeostasis > autophagy > nucleation complexes > complex-I component ATG14
Species: Lotus japonicus
Database: MapMan bin assignment (MapMan store resource 543)
Identifier: 19.3.2.5
Parent bin: Protein homeostasis > autophagy > nucleation complexes

Genes assigned to this bin (1):
- lotjagi1g1v0150300
